Organism: Tepidibacillus decaturensis. Proteins placed by automatic annotation (unreviewed entries).

Sub-pathway: acetyl-CoA from acetate
Step 1 of 2: acetate kinase (EC 2.7.2.1). Genes: ackA (U473_05940, A0A135L3P2)
  acetate + ATP = acetyl phosphate + ADP [RHEA:11352]

Pathway: acetyl-CoA biosynthesis (metabolic intermediate biosynthesis) in Tepidibacillus decaturensis.
